Organism: Yarrowia lipolytica CLIB122. Proteins placed by automatic annotation (unreviewed entries).

Sub-pathway: AMP from IMP
Step 2 of 2: adenylosuccinate lyase (EC 4.3.2.2). Genes: YALI0_B17402g (Q6CE97)
  N(6)-(1,2-dicarboxyethyl)-AMP = fumarate + AMP [RHEA:16853]
  (2S)-2-[5-amino-1-(5-phospho-beta-D-ribosyl)imidazole-4-carboxamido]succinate = 5-amino-1-(5-phospho-beta-D-ribosyl)imidazole-4-carboxamide + fumarate [RHEA:23920]

Pathway: AMP biosynthesis via de novo pathway (purine metabolism) in Yarrowia lipolytica CLIB122.
